FAD biosynthesis in Ehrlichia muris AS145

Class: Cofactor biosynthesis. Proteins placed by automatic annotation (unreviewed entries).

Sub-pathway: FAD from FMN
Step 1 of 1: FAD synthase (EC 2.7.7.2); riboflavin kinase (EC 2.7.1.26). Genes: EMUR_04325 (V9R9V1)
  FMN + ATP + H(+) = FAD + diphosphate [RHEA:17237]
  riboflavin + ATP = FMN + ADP + H(+) [RHEA:14357]
